Isopentenyl diphosphate biosynthesis via DXP pathway in Basilea psittacipulmonis DSM 24701

Class: Isoprenoid biosynthesis. Proteins placed by automatic annotation (unreviewed entries).

Sub-pathway: isopentenyl diphosphate from 1-deoxy-D-xylulose 5-phosphate
Step 1 of 6: 1-deoxy-D-xylulose-5-phosphate reductoisomerase (EC 1.1.1.267). Genes: dxr (IX83_04330, A0A077DCM2)
  2-C-methyl-D-erythritol 4-phosphate + NADP(+) = 1-deoxy-D-xylulose 5-phosphate + NADPH + H(+) [RHEA:13717]
Step 2 of 6: 2-C-methyl-D-erythritol 4-phosphate cytidylyltransferase (EC 2.7.7.60). Genes: ispD (IX83_07675, A0A077DI46)
  2-C-methyl-D-erythritol 4-phosphate + CTP + H(+) = 4-CDP-2-C-methyl-D-erythritol + diphosphate [RHEA:13429]
Step 3 of 6: 4-(cytidine 5'-diphospho)-2-C-methyl-D-erythritol kinase (EC 2.7.1.148). Genes: ispE (IX83_03365, A0A077DG74)
  4-CDP-2-C-methyl-D-erythritol + ATP = 4-CDP-2-C-methyl-D-erythritol 2-phosphate + ADP + H(+) [RHEA:18437]
Step 4 of 6: 2-C-methyl-D-erythritol 2,4-cyclodiphosphate synthase (EC 4.6.1.12). Genes: ispF (IX83_07690, A0A077DEM8)
  4-CDP-2-C-methyl-D-erythritol 2-phosphate = 2-C-methyl-D-erythritol 2,4-cyclic diphosphate + CMP [RHEA:23864]
Step 5 of 6: (E)-4-hydroxy-3-methylbut-2-enyl-diphosphate synthase (flavodoxin) (EC 1.17.7.3). Genes: ispG (IX83_04495, A0A077DDG9)
  (2E)-4-hydroxy-3-methylbut-2-enyl diphosphate + oxidized [flavodoxin] + H2O + 2 H(+) = 2-C-methyl-D-erythritol 2,4-cyclic diphosphate + reduced [flavodoxin] [RHEA:43604]
Step 6 of 6: 4-hydroxy-3-methylbut-2-enyl diphosphate reductase (EC 1.17.7.4). Genes: ispH (IX83_05430, A0A077DDC2)
  isopentenyl diphosphate + 2 oxidized [2Fe-2S]-[ferredoxin] + H2O = (2E)-4-hydroxy-3-methylbut-2-enyl diphosphate + 2 reduced [2Fe-2S]-[ferredoxin] + 2 H(+) [RHEA:24488]
  dimethylallyl diphosphate + 2 oxidized [2Fe-2S]-[ferredoxin] + H2O = (2E)-4-hydroxy-3-methylbut-2-enyl diphosphate + 2 reduced [2Fe-2S]-[ferredoxin] + 2 H(+) [RHEA:24825]
